Coenzyme A biosynthesis in Allosphingosinicella deserti

Class: Cofactor biosynthesis. Proteins placed by automatic annotation (unreviewed entries).

Sub-pathway: CoA from (R)-pantothenate
Step 1 of 5: pantothenate kinase (EC 2.7.1.33). Genes: coaX (C7I55_14555, A0A2P7QP93)
  (R)-pantothenate + ATP = (R)-4'-phosphopantothenate + ADP + H(+) [RHEA:16373]
Step 3 of 5: phosphopantothenoylcysteine decarboxylase (EC 4.1.1.36); phosphopantothenate--cysteine ligase (CTP) (EC 6.3.2.5). Genes: coaBC (C7I55_20365, A0A2P7QJ97)
  N-[(R)-4-phosphopantothenoyl]-L-cysteine + H(+) = (R)-4'-phosphopantetheine + CO2 [RHEA:16793]
  (R)-4'-phosphopantothenate + L-cysteine + CTP = N-[(R)-4-phosphopantothenoyl]-L-cysteine + CMP + diphosphate + H(+) [RHEA:19397]
Step 4 of 5: pantetheine-phosphate adenylyltransferase (EC 2.7.7.3). Genes: coaD (C7I55_01175, A0A2P7QYI9)
  (R)-4'-phosphopantetheine + ATP + H(+) = 3'-dephospho-CoA + diphosphate [RHEA:19801]
Step 5 of 5: dephospho-CoA kinase (EC 2.7.1.24). Genes: coaE (C7I55_04535, A0A2P7QUE2)
  3'-dephospho-CoA + ATP = ADP + CoA + H(+) [RHEA:18245]
